Transferases: transferring nitrogenous groups (EC 2.6) in the metabolic network seed_Seed71421_1 of Haemophilus influenzae (strain ATCC 51907 / DSM 11121 / KW20 / Rd)

- O-Phospho-4-hydroxy-L-threonine:2-oxoglutarate aminotransferase (rxn03445): 2-oxoglutarate + 4-(phosphooxy)-L-threonine <=> (R)-3-hydroxy-2-oxo-4-phosphooxybutanoate + L-glutamate [cytoplasm]. Genes: peg.1120. EC 2.6.1.52
- N-Succinyl-L-2,6-diaminoheptanedioate:2-oxoglutarate amino-transferase (rxn03087): 2-oxoglutarate + N-succinyl-(2S,6S)-2,6-diaminopimelate <=> (S)-2-succinylamino-6-oxoheptanedioate + L-glutamate [cytoplasm]. EC 2.6.1.17
- L-Phenylalanine:2-oxoglutarate aminotransferase (rxn00493): 2-oxoglutarate + L-phenylalanine <=> 3-phenylpyruvate + L-glutamate [cytoplasm]. Genes: peg.1119 or peg.444. EC 2.6.1.1, 2.6.1.42, 2.6.1.57, 2.6.1.9
- L-tyrosine:2-oxoglutarate aminotransferase (rxn00527): 2-oxoglutarate + L-tyrosine <=> 3-(4-hydroxyphenyl)pyruvate + L-glutamate [cytoplasm]. Genes: peg.1119 or peg.444. EC 2.6.1.1, 2.6.1.5, 2.6.1.57, 2.6.1.9
- L-glutamine:D-fructose-6-phosphate isomerase (deaminating) (rxn00555): beta-D-fructose 6-phosphate + L-glutamine <=> alpha-D-glucosamine 6-phosphate + L-glutamate [cytoplasm]. Genes: peg.403. EC 2.6.1.16
- L-arogenate:2-oxoglutarate aminotransferase (rxn01270): L-aspartate + prephenate <=> oxaloacetate + L-arogenate [cytoplasm]. Genes: peg.1119. EC 2.6.1.1, 2.6.1.78
- 4-Hydroxy-L-glutamate:2-oxoglutarate aminotransferase (rxn02339): 4-hydroxy-2-oxoglutarate + L-glutamate <=> 2-oxoglutarate + (4S)-4-hydroxy-L-glutamate [cytoplasm]. Genes: peg.1533. EC 2.6.1.23
- S-Adenosyl-L-methionine:8-amino-7-oxononanoate aminotransferase (rxn02312): (7R,8S)-7,8-diammoniononanoate + S-adenosyl-4-methylsulfanyl-2-oxobutanoate <=> S-adenosyl-L-methionine + (8S)-8-amino-7-oxononanoate [cytoplasm]. Genes: peg.1481. EC 2.6.1.62
- 3-Phosphoserine:2-oxoglutarate aminotransferase (rxn02914): O-phospho-L-serine + 2-oxoglutarate <=> 3-phosphooxypyruvate + L-glutamate [cytoplasm]. Genes: peg.1120. EC 2.6.1.52
- L-Isoleucine:2-oxoglutarate aminotransferase (rxn01575): (S)-3-methyl-2-oxopentanoate + L-glutamate <=> L-isoleucine + 2-oxoglutarate [cytoplasm]. Genes: peg.1140. EC 2.6.1.42
- L-Aspartate:2-oxoglutarate aminotransferase (rxn00260): L-aspartate + 2-oxoglutarate <=> oxaloacetate + L-glutamate [cytoplasm]. Genes: peg.1533. EC 2.6.1.1
- L-Leucine:2-oxoglutarate aminotransferase (rxn00806): L-leucine + 2-oxoglutarate <=> 4-methyl-2-oxopentanoate + L-glutamate [cytoplasm]. Genes: peg.1140. EC 2.6.1.42
- chorismate:L-glutamine aminotransferase (rxn01257): 4-amino-4-deoxychorismate + L-glutamate <=> chorismate + L-glutamine [cytoplasm]. Genes: peg.1122 or peg.1324. EC 2.6.1.85
- L-Alanine:glyoxylate aminotransferase (rxn00272): L-alanine + glyoxylate <=> pyruvate + glycine [cytoplasm]. EC 2.6.1.44
- 5-Amino-2-oxopentanoate:2-oxoglutarate aminotransferase (rxn02320): 2-oxoglutarate + L-histidinol phosphate <=> 3-(imidazol-4-yl)-2-oxopropyl phosphate + L-glutamate [cytoplasm]. Genes: peg.1119 or peg.444. EC 2.6.1.9
- L-Valine:2-oxoglutarate aminotransferase (rxn00903): L-valine + 2-oxoglutarate <=> 3-methyl-2-oxobutanoate + L-glutamate [cytoplasm]. Genes: peg.1140. EC 2.6.1.42
